Fatty acid metabolism in Ptilonorhynchus violaceus

Class: Lipid metabolism. Proteins placed by automatic annotation (unreviewed entries).

Member. Genes: Acot11 (PTIVIO_R09583, A0A7K6CL65)
  butanoyl-CoA + H2O = butanoate + CoA + H(+) [RHEA:40111]
Other members. Genes: Tmem189 (PTIVIO_R09514, A0A7K6BJ82)
